Organism: Populus trichocarpa
Source: MapMan bin assignment (PLAZA 5.0)

Ubiquitination complex adapter component DDB1 (1):
- LOC7470811 (DNA damage-binding protein 1a)

Component DDB2 (1):
LOC7478534

MapMan bin: DNA damage response > nucleotide excision repair (NER) > global genome nucleotide excision repair (GG-NER) > UV-damaged DNA-binding protein (UV-DDB) heterodimer
Identifier: 14.6.1.3
Parent bin: DNA damage response > nucleotide excision repair (NER) > global genome nucleotide excision repair (GG-NER)
Child terms with annotated genes: DNA damage response > nucleotide excision repair (NER) > global genome nucleotide excision repair (GG-NER) > UV-damaged DNA-binding protein (UV-DDB) heterodimer > ubiquitination complex adapter component DDB1 (1); DNA damage response > nucleotide excision repair (NER) > global genome nucleotide excision repair (GG-NER) > UV-damaged DNA-binding protein (UV-DDB) heterodimer > component DDB2 (1)
